Organism: Mus musculus
Source: Rat Genome Database Pathway Ontology annotations
Evidence codes: ISO sequence orthology

Genes annotated directly (2):
- Dnajc13 (DnaJ heat shock protein family (Hsp40) member C13): ISO PMID:25701813
- Vps35 (VPS35 retromer complex component): ISO PMID:25619244; ISO PMID:25701813

Pathway: altered retromer-mediated pathway
Alterations in retromer-mediated pathway can affect both the sorting and the export pathways subsequent to sorting. Defects in retromer function have been linked to human conditions such as the neurodegenerative Alzheimer's and Parkinson's diseases.
Identifier: PW:0002431
Parent terms: is a altered endosome export pathway; is a retromer-mediated pathway
